One subsystem of AGORA2 Bacteroides graminisolvens DSM 19988, a genome-scale metabolic model of Bacteroides graminisolvens DSM 19988, version 2.01: 16 reactions and 23 genes.

1. arabinose-5-phosphate isomerase, EC 5.3.1.13
   D-ribulose 5-phosphate(2-) <=> D-Arabinose 5-phosphate  (cytosol)
   Genes: g.207058.CDS.118 or g.207058.CDS.578
   MetaNetX MNXR300

2. altronate hydrolase, EC 4.2.1.7
   D-Altronate => 2-Dehydro-3-deoxy-D-gluconate + H2O  (cytosol)
   Genes: g.207058.CDS.2145
   MetaNetX MNXR686

3. 2-dehydro-3-deoxygluconokinase, EC 2.7.1.178, 2.7.1.45
   2-Dehydro-3-deoxy-D-gluconate + ATP => 2-Dehydro-3-deoxy-D-gluconate 6-phosphate + ADP + H+  (cytosol)
   Genes: g.207058.CDS.2320

4. L-arabinose isomerase, EC 5.3.1.4
   L-arabinose <=> L-Ribulose  (cytosol)
   Genes: g.207058.CDS.2214 or g.207058.CDS.2062
   MetaNetX MNXR5440

5. D ribose aldose ketose isomerase
   D-ribose <=> D-ribulose  (cytosol)
   Genes: g.207058.CDS.1907
   MetaNetX MNXR71594

6. glucuronate isomerase (D-glucuronate), EC 5.3.1.12
   D-glucuronate <=> D-Fructuronate  (cytosol)
   Genes: g.207058.CDS.591
   MetaNetX MNXR2849

7. Mannonate oxidoreductase, EC 1.1.1.57
   D-Mannonate + NAD+ <=> D-Fructuronate + H+ + NADH  (cytosol)
   Genes: g.207058.CDS.514
   MetaNetX MNXR3421

8. glucuronate isomerase (D-galacturonate), EC 5.3.1.12
   D-Galacturonate <=> D-Tagaturonate  (cytosol)
   Genes: g.207058.CDS.591
   MetaNetX MNXR84894

9. tagaturonate reductase, EC 1.1.1.58
   D-Altronate + NAD+ <=> H+ + NADH + D-Tagaturonate  (cytosol)
   Genes: g.207058.CDS.100
   MetaNetX MNXR4977

10. lacaldehyde reductase (R-propane-1,2-diol forming), EC 1.1.1.77
   H+ + (R)-lactaldehyde + NADH <=> (R)-propane-1,2-diol + NAD+  (cytosol)
   Genes: g.207058.CDS.2203
   MetaNetX MNXR30684

11. D-mannonate hydrolyase, EC 4.2.1.8
   D-Mannonate => 2-Dehydro-3-deoxy-D-gluconate + H2O  (cytosol)
   Genes: g.207058.CDS.607 or g.207058.CDS.2147
   MetaNetX MNXR3617

12. L-ribulose-5-phosphate 3-epimerase, EC 5.1.3.22, 5.-.-.-
   L-Ribulose 5-phosphate <=> L-Xylulose 5-phosphate  (cytosol)
   Genes: g.207058.CDS.1034 or g.207058.CDS.2473 or g.207058.CDS.2805
   MetaNetX MNXR5347

13. L-ribulose-phosphate 4-epimerase, EC 5.1.3.4
   L-Ribulose 5-phosphate <=> D-xylulose 5-phosphate(2-)  (cytosol)
   Genes: g.207058.CDS.2182 or g.207058.CDS.225
   MetaNetX MNXR4588

14. Rhamnulokinase, EC 2.7.1.5
   ATP + L-xylulose <=> ADP + H+ + L-Xylulose 1-phosphate  (cytosol)
   Genes: g.207058.CDS.399
   MetaNetX MNXR73818

15. UDPglucoseNAD+ oxidoreductase, EC 1.1.1.22
   H2O + 2 NAD+ + UDPglucose <=> 3 H+ + 2 NADH + UDP-D-glucuronate  (cytosol)
   Genes: g.207058.CDS.1706 or g.207058.CDS.1036
   MetaNetX MNXR70030

16. xylose isomerase, EC 5.3.1.5
   aldehydo-D-xylose <=> D-xylulose  (cytosol)
   Genes: g.207058.CDS.1483 or g.207058.CDS.1992
   MetaNetX MNXR93714

Subsystem: Pentose and glucuronate interconversions